Protein modification > lipidation > glycophosphatidylinositol (GPI) anchor addition > GPI transamidase complex > component PIG-T
Solanum lycopersicum, MapMan bin assignment (PLAZA 5.0)

Identifier: 18.3.4.2.3
Parent bin: Protein modification > lipidation > glycophosphatidylinositol (GPI) anchor addition > GPI transamidase complex

Genes assigned to this bin (1):
- LOC101254419 (uncharacterized LOC101254419)
